Organism: Ceratophyllum demersum
Source: MapMan bin assignment (PLAZA 5.0)

Genes assigned to this bin (1):
- CDE03G0214

MapMan bin: Protein modification > glycosylation > N-linked glycosylation > dolichol-phosphate-linked oligosaccharide precursor assembly > alpha-1,3-glucosyltransferase (ALG8)
Identifier: 18.1.1.4.10
Parent bin: Protein modification > glycosylation > N-linked glycosylation > dolichol-phosphate-linked oligosaccharide precursor assembly
